Pathway: Lysine degradation - Bartonella clarridgeiae
KEGG pathway bcd00310
Organism: Bartonella clarridgeiae (Prokaryotes > Bacteria > Alphaproteobacteria > Bartonella)
Projected from a reference pathway through KEGG orthologs, so not all of it need apply to this organism.
Class: Metabolism > Amino acid metabolism

Reactions:
[Dihydrolipoyllysine-residue succinyltransferase] S-glutaryldihydrolipoyllysine => Glutaryl-CoA. Glutaryl-CoA + Enzyme N6-(dihydrolipoyl)lysine <=> CoA + [Dihydrolipoyllysine-residue succinyltransferase] S-glutaryldihydrolipoyllysine (R02571, EC 2.3.1.61). Catalysed by 2-oxoglutarate dehydrogenase E2 component (dihydrolipoamide succinyltransferase): sucB (BARCL_1377).
Enzyme N6-(dihydrolipoyl)lysine => Enzyme N6-(lipoyl)lysine. Enzyme N6-(dihydrolipoyl)lysine + NAD+ <=> Enzyme N6-(lipoyl)lysine + NADH + H+ (R07618, EC 1.8.1.4). Catalysed by dihydrolipoyl dehydrogenase: lpdA (BARCL_0596), lpdA (BARCL_1376).
4-Trimethylammoniobutanal => 4-Trimethylammoniobutanoate. 4-Trimethylammoniobutanal + NAD+ + H2O <=> 4-Trimethylammoniobutanoate + NADH + H+ (R03283, EC 1.2.1.3). Catalysed by aldehyde dehydrogenase (NAD+): aldA (BARCL_0229).
